# Cobalamin transport and metabolism - Burkholderia diffusa
KEGG pathway bdf04980
Organism: Burkholderia diffusa (Prokaryotes > Bacteria > Betaproteobacteria > Burkholderia)
Genes are placed on KEGG's reference pathway by orthology. The organism may not use every step.
Class: Organismal Systems > Digestive system

Interactions and regulation (reference wiring, genes placed by orthology)
Key: -> activation, -| inhibition, => induced expression, =| repressed expression, --- binding, -+- dissociation, ..> indirect effect, -/- lost interaction, ... state change.
WI26_03160 [MMAB] -> Cob(II)alamin (binding/association)

Genes
WI26_03160: cobalamin adenosyltransferase [K00798; EC 2.5.1.17]
WI26_14070: 5-methyltetrahydrofolate--homocysteine methyltransferase [K00548; EC 2.1.1.13]
WI26_14075: methionine synthase [K00548; EC 2.1.1.13]
